Organism: Rattus norvegicus (translated from human by orthology)

Regulation collected from pathway and interaction resources:
1. E2f4 regulates transcription of [this gene product] [HTRIdb; PMID 17531812]

Target: A6ITJ7
Identifier: A6ITJ7